1-deoxy-D-xylulose 5-phosphate biosynthesis in Dehalogenimonas etheniformans

Class: Metabolic intermediate biosynthesis. Proteins placed by automatic annotation (unreviewed entries).

Sub-pathway: 1-deoxy-D-xylulose 5-phosphate from D-glyceraldehyde 3-phosphate and pyruvate
Step 1 of 1: 1-deoxy-D-xylulose-5-phosphate synthase (EC 2.2.1.7). Genes: dxs (JP09_003585, A0A2P5P9K2)
  D-glyceraldehyde 3-phosphate + pyruvate + H(+) = 1-deoxy-D-xylulose 5-phosphate + CO2 [RHEA:12605]
